Resolution of AP sites via the multiple-nucleotide patch replacement pathway

Organism: Schizosaccharomyces pombe
Source: Reactome R-SPO-110373; GO: base-excision repair, gap-filling (GO:0006287)

Inferred computationally, by protein orthology, from the curated human pathway; names of forms and residue numbers follow that pathway's proteins.

References, PMID: 10583946, 11601988, 11440997, 10460157, 10559261, 9214649

Parent pathway: Resolution of Abasic Sites (AP sites)
Contains the pathways:
- PCNA-Dependent Long Patch Base Excision Repair

Members (sub-pathways included) (18): cdc1, cdc17, cdc27, cdm1, dpb2, dpb3, dpb4, pcn1, pol2, pol3, rad2, rfc1, rfc2, rfc3, rfc4, rfc5, ssb2, ssb3